External stimuli response > symbiont > symbiosis signalling pathway > transcription factor (ERN1)
Schrenkiella parvula, MapMan bin assignment (PLAZA 5.0)

Identifier: 26.10.1.7
Parent bin: External stimuli response > symbiont > symbiosis signalling pathway

Genes assigned to this bin (1):
- Sp6g24610
